Putrescine degradation in Polioptila caerulea

Class: Amine and polyamine degradation. Proteins placed by automatic annotation (unreviewed entries).

Sub-pathway: N-acetylputrescine from putrescine
Step 1 of 1: diamine N-acetyltransferase (EC 2.3.1.57). Genes: Sat1 (POLCAE_R10849, A0A7K5E9D5)
  an alkane-alpha,omega-diamine + acetyl-CoA = an N-acetylalkane-alpha,omega-diamine + CoA + H(+) [RHEA:11116]
  spermine + acetyl-CoA = N(1)-acetylspermine + CoA + H(+) [RHEA:33099]
  spermidine + acetyl-CoA = N(1)-acetylspermidine + CoA + H(+) [RHEA:28150]
